Organism: Dorcoceras hygrometricum. Proteins placed by automatic annotation (unreviewed entries).

Other members. Genes: F511_19113 (A0A2Z7A8W7), F511_32414 (A0A2Z7C5Z2), F511_10766 (A0A2Z7CBP3), F511_27502 (A0A2Z7D7E4)

Pathway: oxylipin biosynthesis (lipid metabolism) in Dorcoceras hygrometricum.
